Organism: Equus caballus

Ligands in cell-cell communication lists:
1. TNFSF8: listed by ConnectomeDB2025; inferred from the human pair; PMID 11754357, 8391931

Receptor: TNFRSF8